Ligand: pdgfd
Organism: Danio rerio

Receptors in cell-cell communication lists:
- pdgfrb: listed by CellChatDB, ConnectomeDB2025; PDGF signalling; secreted signaling; inferred from the human pair; PMID 15207812, 14514732